EMBL GEMs Desulfoplanes formicivorans Pf12B: Reactions with no subsystem
Organism: Desulfoplanes formicivorans Pf12B
13 reactions and 9 genes.

- Nicotinamide adenine dinucleotide + 1-Propanol <-> H+ + Nicotinamide adenine dinucleotide - reduced + Propanal in the cytosol. Alcohol dehydrogenase (propanol) (EC 1.1.1.202), encoded by WP_069856794.1.
- Arsenate + Reduced thioredoxin -> Arsenite + H2O + Oxidized thioredoxin in the cytosol. Arsenate reductase (thioredoxin) (EC 1.20.4.4), encoded by WP_069857780.1.
- 5-Formamido-1-(5-phospho-D-ribosyl)imidazole-4-carboxamide -> H2O + IMP in the cytosol. IMP cyclohydrolase (EC 3.5.4.10), encoded by WP_069858581.1.
- (S)-2-Acetolactate + H+ + Nicotinamide adenine dinucleotide phosphate - reduced -> (R)-2,3-Dihydroxy-3-methylbutanoate + Nicotinamide adenine dinucleotide phosphate in the cytosol. Acetohydroxy acid isomeroreductase (EC 1.1.1.86), encoded by WP_069859735.1.
- 3-Phospho-D-glyceroyl phosphate + ADP <-> 3-Phospho-D-glycerate + ATP in the cytosol. Phosphoglycerate kinase, encoded by WP_069860049.1.
- 3-Phospho-D-glycerate <-> D-Glycerate 2-phosphate in the cytosol. Phosphoglycerate mutase (EC 5.4.2.12), encoded by WP_069856862.1.
- 2 Reduced glutathione + S-Sulfo-L-cysteine <-> L-Cysteine + Oxidized glutathione + H+ + Sulfite in the cytosol. SCYSSL, no gene assigned.
- 0.000215957 10-Formyltetrahydrofolate + 0.497466 L-Alanine + 0.000215957 S-Adenosyl-L-methionine + 0.286451 L-Arginine + 0.233442 L-Asparagine + 0.233442 L-Aspartate + 52.4155 ATP + 0.00504062 Calcium + 0.00504062 Chloride + 0.000557809 Coenzyme A + 9.68419e-05 Co2+ + 0.129292 CTP + 0.000686609 Cu2+ + 0.0886878 L-Cysteine + 0.0253397 DATP + 0.0261638 DCTP + 0.0261638 DGTP + 0.0253397 DTTP + 0.000215957 Flavin adenine dinucleotide oxidized + 0.00650293 Fe2+ + 0.00756142 Fe3+ + 0.254849 L-Glutamine + 0.254849 L-Glutamate + 0.59329 Glycine + 0.208303 GTP + 47.0666 H2O + 0.0917461 L-Histidine + 0.281354 L-Isoleucine + 0.189029 Potassium + 0.436303 L-Leucine + 0.332324 L-Lysine + 0.148832 L-Methionine + 0.00840103 Magnesium + 0.000215957 5,10-Methylenetetrahydrofolate + 0.000669178 Mn2+ + 9.68419e-05 Menaquinol 8 + 0.00177318 Nicotinamide adenine dinucleotide + 0.000432883 Nicotinamide adenine dinucleotide phosphate + 0.179414 L-Phenylalanine + 0.214074 L-Proline + 0.000215957 Pyridoxal 5'-phosphate + 0.000215957 Riboflavin + 0.208977 L-Serine + 0.004201 Sulfate + 0.000215957 5,6,7,8-Tetrahydrofolate + 0.000215957 Thiamine diphosphate + 0.245675 L-Threonine + 0.0550478 L-Tryptophan + 0.133541 L-Tyrosine + 0.0968419 Undecaprenyl-diphospho-N-acetylmuramoyl-(N-acetylglucosamine)-L-ala-D-glu-meso-2,6-diaminopimeloyl-D-ala-D-ala + 0.139553 UTP + 0.409798 L-Valine + 0.000330231 Zinc -> 52.2462 ADP + 52.2462 H+ + 52.242 Phosphate + 0.749462 Diphosphate in the cytosol. Biomass reaction, no gene assigned.
- 8 H+ + Sulfite + 3 Ferredoxin (reduced form 4:2) -> 3 H2O + Hydrogen sulfide + 3 Ferredoxin (oxidized form 4:2) in the cytosol. Sulfite reductase (ferredoxin dependent), no gene assigned.
- Acetaldehyde + H2O + Ferredoxin (oxidized form 4:2) -> Acetate + 3 H+ + Ferredoxin (reduced form 4:2) in the cytosol. Acetaldehyde:ferredoxin oxidoreductase, encoded by WP_069857261.1.
- H+ + Nicotinamide adenine dinucleotide - reduced + 2 Nicotinamide adenine dinucleotide phosphate + Ferredoxin (reduced form 4:2) -> Nicotinamide adenine dinucleotide + 2 Nicotinamide adenine dinucleotide phosphate - reduced + Ferredoxin (oxidized form 4:2) in the cytosol. Ferredoxin : nadp reductase, encoded by WP_088178311.1.
- Coenzyme A + Pyruvate + Ferredoxin (oxidized form 4:2) <-> Acetyl-CoA + CO2 + H+ + Ferredoxin (reduced form 4:2) in the cytosol. Pyruvate synthase, encoded by WP_069857149.1.
- L-Glutamate + N-Succinyl-2-L-amino-6-oxoheptanedioate -> 2-Oxoglutarate + N-Succinyl-LL-2,6-diaminoheptanedioate in the cytosol. Succinyldiaminopimelate transaminase (EC 2.6.1.17), no gene assigned.

Genes: WP_069856794.1, WP_069857261.1, WP_069857780.1, WP_088178311.1, WP_069858581.1, WP_069859735.1, WP_069860049.1, WP_069856862.1, WP_069857149.1